Lipopolysaccharide biosynthesis in Sphingobium cloacae

Class: Bacterial outer membrane biogenesis. Proteins placed by automatic annotation (unreviewed entries).

Member: 3-deoxy-8-phosphooctulonate synthase (EC 2.5.1.55). Genes: kdsA (SCLO_1019530, A0A1E1F390)
  D-arabinose 5-phosphate + phosphoenolpyruvate + H2O = 3-deoxy-alpha-D-manno-2-octulosonate-8-phosphate + phosphate [RHEA:14053]
